GMP biosynthesis in Anaerocolumna cellulosilytica

Class: Purine metabolism. Proteins placed by automatic annotation (unreviewed entries).

Sub-pathway: GMP from XMP (L-Gln route)
Step 1 of 1: GMP synthase (glutamine-hydrolyzing) (EC 6.3.5.2). Genes: guaA (acsn021_04530, A0A6S6QQL4)
  XMP + L-glutamine + ATP + H2O = GMP + L-glutamate + AMP + diphosphate + 2 H(+) [RHEA:11680]
